Taurine and hypotaurine metabolism - Actinosynnema mirum
KEGG pathway ami00430
Organism: Actinosynnema mirum (Prokaryotes > Bacteria > Actinomycetota > Actinosynnema)
The steps and any description are KEGG's general ones. This genome's genes are matched to them by orthology.
Class: Metabolism > Metabolism of other amino acids

Reactions
- Acetyl phosphate <=> Acetate. ATP + Acetate <=> ADP + Acetyl phosphate (R00315, EC 2.7.2.1). Catalysed by acetate kinase: Amir_1919, Amir_3369.
- L-Glutamate => 2-Oxoglutarate. L-Glutamate + NAD+ + H2O <=> 2-Oxoglutarate + Ammonia + NADH + H+ (R00243, EC 1.4.1.2). Catalysed by glutamate dehydrogenase: Amir_1129.
- Taurine => 5-L-Glutamyl-taurine. (5-L-Glutamyl)-peptide + Taurine <=> Peptide + 5-L-Glutamyl-taurine (R01687, EC 2.3.2.2). Catalysed by gamma-glutamyltranspeptidase / glutathione hydrolase: Amir_0049, Amir_5232.
- L-Alanine <=> Pyruvate. L-Alanine + NAD+ + H2O <=> Pyruvate + Ammonia + NADH + H+ (R00396, EC 1.4.1.1). Catalysed by alanine dehydrogenase: Amir_6248.

Compounds on the reference map, across all species
Pyruvate; Acetyl-CoA; L-Glutamate; 2-Oxoglutarate; Acetate; L-Alanine; Acetaldehyde; Sulfite; L-Cysteine; Acetyl phosphate; Taurine; L-Cysteate; Hypotaurine; Sulfoacetaldehyde; 3-Sulfino-L-alanine; Cysteamine; Taurocyamine; N-Phosphotaurocyamine; Taurocholate; 2-Hydroxyethanesulfonate; 5-L-Glutamyl-taurine; Aminoacetaldehyde; Sulfoacetate; Sulfoacetyl-CoA

Related pathways
- Cysteine and methionine metabolism; Cyanoamino acid metabolism; Glutathione metabolism; Pyruvate metabolism; Sulfur metabolism
